One subsystem of EMBL GEMs Photobacterium proteolyticum 13 12, a genome-scale metabolic model of Photobacterium proteolyticum 13 12: 3 reactions and 4 genes.
The model file names no subsystems; reactions are grouped by the subsystem or pathway that their identifiers have in BiGG, VMH, KEGG or MetaCyc, so a group may be only a fragment of its pathway.

1. Glycolate oxidase, EC 1.1.3.15
   Glycolate + O2 → Glyoxylate + Hydrogen peroxide  (cytosol)
   Genes: WP_075763323.1

2. Glyoxylate oxidase
   Glyoxylate + H2O + NAD+ → 2 H+ + NADH + Oxalate  (cytosol)
   Genes: WP_075766805.1 or WP_075768140.1

3. Glycine oxidase, EC 1.4.3.19, 1.4.3.3
   Glycine + H2O + O2 → Glyoxylate + Hydrogen peroxide + Ammonium  (cytosol)
   Genes: WP_075764468.1

Genes: WP_075766805.1, WP_075768140.1, WP_075763323.1, WP_075764468.1

Subsystem: Glyoxylate and dicarboxylate metabolism